Reactions with no subsystem in unclassified Bacteroidales [Alistipes] sp. CAG:514 (metagenomic species pangenome msp_0304) (part 2 of 3)
Subsystem of Gut microbiome atlas model msp_0304, a genome-scale metabolic model of unclassified Bacteroidales [Alistipes] sp. CAG:514 (metagenomic species pangenome msp_0304). It holds 447 reactions.

146. UTP:Sedoheptulose 7-phosphate 1-phosphotransferase (rxn01347), EC 2.7.1.11
   UTP + Sedoheptulose7-phosphate -> UDP + Sedoheptulose 1,7-bisphosphate  (cytosol)

147. (S)-2-Aceto-2-hydroxybutanoate pyruvate-lyase (carboxylating) (rxn03194), EC 2.2.1.6
   2-Oxobutyrate + 2-Hydroxyethyl-ThPP -> TPP + 2-Aceto-2-hydroxybutanoate  (cytosol)

148. D-xylulose-5-phosphate:thiamin diphosphate (rxn04676), EC 2.2.1.1, 2.2.1.3
   TPP + D-Xylulose5-phosphate <-> Glyceraldehyde3-phosphate + 2-(1,2-Dihydroxyethyl)-TPP  (cytosol)

149. D-Sedoheptulose-7-phosphate:thiamin diphosphate (rxn04678), EC 2.2.1.1
   TPP + Sedoheptulose7-phosphate <-> ribose-5-phosphate + 2-(1,2-Dihydroxyethyl)-TPP  (cytosol)

150. thiamin diphosphatase, extracellular (rxn09632), EC 3.1.3.2
   2 H2O + TPP -> 2 Phosphate + 2 H+ + Thiamin  (cytosol)

151. S-(5-deoxy-D-ribos-5-yl)-L-homocysteine homocysteine-lyase (rxn00955), EC 4.4.1.21
   H2O + S-Ribosylhomocysteine -> D-Ribose + Homocysteine  (cytosol)

152. citrate hydro-lyase (rxn00973), EC 4.2.1.3
   Citrate <-> Isocitrate  (cytosol)

153. Lactose 6-phosphate galactohydrolase (rxn01228), EC 3.2.1.23
   H2O + Lactose-6-phosphate -> Phosphate + H+ + LACT  (cytosol)

154. Lactose galactohydrolase (rxn00816), EC 3.2.1.108, 3.2.1.23
   H2O + LACT -> D-Glucose + Galactose  (cytosol)

155. Amylomaltase (maltohexaose) (rxn08129), EC 2.4.1.25
   Maltose + Maltohexaose <-> D-Glucose + Maltoheptaose  (cytosol)

156. Glucokinase (rxn09502), EC 2.7.1.2
   ATP + D-Glucose -> ADP + beta-D-Glucose 6-phosphate  (cytosol)

157. beta-glucosidase (methyl-alpha-D-glucoside) (rxn09978), EC 3.2.1.21
   H2O + alpha-Methyl-D-glucoside <-> D-Glucose + Methanol  (cytosol)

158. beta-glucosidase (rxn09979), EC 3.2.1.21
   H2O + beta-Methylglucoside <-> D-Glucose + Methanol  (cytosol)

159. Hydorogen-peroxide:hydrogen-peroxide oxidoreductase (rxn00427), EC 1.11.1.6, 1.11.1.7
   H2O2 + Methanol -> 2 H2O + Formaldehyde  (cytosol)

160. Protein-L-glutamate-O4-methyl-ester acylhydrolase (rxn06196), EC 3.1.1.61
   H2O + Protein glutamate methyl ester <-> H+ + Methanol + Protein glutamate  (cytosol)

161. S-Adenosyl-L-methionine:protein-L-glutamate O-methyltransferase (rxn06195), EC 2.1.1.80
   S-Adenosyl-L-methionine + Protein glutamate -> S-Adenosyl-homocysteine + Protein glutamate methyl ester  (cytosol)

162. aldose-1-epimerase (rxn08582), EC 5.1.3.3
   beta D-Galactose <-> Galactose  (cytosol)

163. Isomaltose 6-alpha-D-glucanohydrolase (rxn01259), EC 3.2.1.10
   H2O + Brachiose -> 2 D-Glucose  (cytosol)

164. N-Acyl-O-acetylneuraminate O-acetylesterase (rxn01321), EC 3.1.1.53
   H2O + N-Acetyl-O-acetylneuraminate -> Acetate + H+ + Neu5Ac  (cytosol)

165. CTP:Sedoheptulose 7-phosphate 1-phosphotransferase (rxn01346), EC 2.7.1.11
   CTP + Sedoheptulose7-phosphate -> CDP + Sedoheptulose 1,7-bisphosphate  (cytosol)

166. ITP:Sedoheptulose 7-phosphate 1-phosphotransferase (rxn01348), EC 2.7.1.11
   ITP + Sedoheptulose7-phosphate -> IDP + Sedoheptulose 1,7-bisphosphate  (cytosol)

167. N-Sulfo-D-glucosamine sulfohydrolase (rxn01441), EC 3.10.1.1
   H2O + N-Sulfo-D-glucosamine -> Sulfate + GLUM  (cytosol)

168. Pyrimidine-5'-nucleotide phosphoribo(deoxyribo)hydrolase (rxn01562), EC 3.2.2.10
   H2O + Pyrimidine 5'-nucleotide -> 3 H+ + ribose-5-phosphate + Pyrimidine  (cytosol)

169. Purine nucleoside:orthophosphate ribosyltransferase (rxn01684), EC 2.4.2.1
   Phosphate + H+ + Nebularine <-> Purine + Ribose 1-phosphate  (cytosol)

170. Shikimate:NADP+ 5-oxidoreductase (rxn01741), EC 1.1.1.25
   NADPH + H+ + 5-Dehydroshikimate -> NADP + Shikimate  (cytosol)

171. 2-Acyl-sn-glycero-3-phosphocholine acylhydrolase (rxn01982), EC 3.1.1.5
   H2O + 3-Lysolecithin -> Carboxylic acid + H+ + Glycerophosphocholine  (cytosol)

172. (R)-10-Hydroxystearate 10-hydro-lyase (rxn02023), EC 4.2.1.53
   H2O + Oleate -> (R)-10-Hydroxystearate  (cytosol)

173. 2-Propyn-1-al:NAD+ oxidoreductase (rxn02106), EC 1.2.1.3
   H2O + NAD + 2-Propyn-1-al -> NADH + 2 H+ + Propynoate  (cytosol)

174. dTDPglucose 4-epimerase (rxn02138), EC 5.1.3.2
   dTDPglucose <-> dTDP-galactose  (cytosol)

175. 3'-Ribonucleotide phosphohydrolase (rxn02195), EC 3.1.3.6
   H2O + 3'-Ribonucleotide -> Phosphate + H+ + Ribonucleoside  (cytosol)

176. Nucleoside-2',3'-cyclic-phosphate 3'-nucleotidohydrolase (rxn02454), EC 3.1.4.16
   H2O + 2',3'-Cyclic nucleotide -> Nucleoside 3'-phosphate  (cytosol)

177. Galactosylglycerol galactohydrolase (rxn02581), EC 3.2.1.23
   H2O + Galactosylglycerol -> Glycerol + Galactose  (cytosol)

178. (S,S)-Butane-2,3-diol:NAD+ oxidoreductase (rxn02632), EC 1.1.1.76
   NAD + (S,S)-2,3-Butanediol <-> NADH + H+ + (S)-Acetoin  (cytosol)

179. Digalactosylceramide galactohydrolase (rxn02822), EC 3.2.1.22
   H2O + Digalactosylceramide -> Galactose + Cerebroside  (cytosol)

180. L-Glutaminyl-peptide gamma-gluramyltransferase (cyclizing) (rxn02849), EC 2.3.2.5
   H+ + L-Glutaminyl-peptide -> NH3 + 5-Oxoprolyl-peptide  (cytosol)

181. N-Acetylmuramoyl-Ala amidohydrolase (rxn02875), EC 3.5.1.28
   H2O + N-Acetylmuramoyl-Ala <-> L-Alanine + N-Acetyl-D-muramoate  (cytosol)

182. N-Acetylmuramoyl-Ala amidohydrolase (rxn14346), EC 3.5.1.28
   H2O + N-Acetylmuramoyl-Ala <-> L-Alanine + N-Acetylmuramate  (cytosol)

183. Trihexosylceramide N-acetylhexosaminohydrolase (rxn02922), EC 3.2.1.52
   H2O + Globoside -> N-Acetyl-D-chondrosamine + Trihexosylceramide  (cytosol)

184. 1-(1-Alkenyl)-sn-glycero-3-phosphocholine acylhydrolase (rxn03102), EC 3.1.1.5
   H2O + 1-Alkenylglycerophosphocholine -> H+ + Glycerophosphocholine + Alkenate  (cytosol)

185. ATP:L-methione S-adenosyltransferase (rxn03264), EC 2.5.1.6
   H2O + ATP + Selenomethionine <-> Phosphate + PPi + Se-Adenosylselenomethionine  (cytosol)

186. dTDP-6-deoxy-L-mannose:NADP+ 4-oxidoreductase (rxn03269), EC 1.1.1.133
   NADPH + H+ + GDP-4-oxo-L-rhamnose -> NADP + GDP-L-rhamnose  (cytosol)

187. rxn03282, EC 1.1.1.1
   NAD + 5beta-Cholestane-3alpha,7alpha,26-triol <-> NADH + H+ + 3alpha,7alpha-Dihydroxy-5beta-cholestan-26-al  (cytosol)

188. 3alpha,7alpha-Dihydroxy-5beta-cholestan-26-al:NAD+ oxidoreductase (rxn03106), EC 1.2.1.3
   H2O + NAD + 3alpha,7alpha-Dihydroxy-5beta-cholestan-26-al -> NADH + 2 H+ + 3alpha,7alpha-Dihydroxy-5beta-cholestanate  (cytosol)

189. Se-Adenosylselenohomocysteine hydrolase (rxn03378), EC 3.3.1.1
   H2O + Se-Adenosylselenohomocysteine <-> Adenosine + Selenohomocysteine  (cytosol)

190. Bilirubin beta-diglucuronide glucuronosohydrolase (rxn03387), EC 3.2.1.31
   2 H2O + 4 H+ + Bilirubin-bisglucuronoside -> 2 Glucuronate + D-Urobilinogen  (cytosol)

191. Bilirubin beta-diglucuronide glucuronosohydrolase (rxn11641), EC 1.-.-.-, 3.2.1.31
   2 H2O + 6 H+ + Bilirubin-bisglucuronoside + Donor <-> 2 Glucuronate + D-Urobilinogen + Oxidized donor  (cytosol)

192. Undecaprenyl-diphospho-N-acetylmuramoyl-(N-acetylglucosamine)- (rxn03409), EC 6.3.1.2
   ATP + NH3 + Undecaprenyl-diphospho-N-acetylmuramoyl--N-acetylglucosamine-L-ala-D-glu-meso-2-6-diaminopimeloyl-D-ala-D-ala -> ADP + Phosphate + H+ + Undecaprenyl-diphospho-N-acetylmuramoyl-(N-acetylglucosamine)-L-alanyl-D-glutaminyl-meso-2,6-diaminopimeloyl-D-alanyl-D-alanine  (cytosol)

193. Gal-beta1->3GalNAc-beta1->4Gal-beta1->4Glc-beta1->1'Cer (rxn03462), EC 3.2.1.23
   H2O + GA1 -> Galactose + GA2  (cytosol)

194. beta-D-Galactosyl-1,4-beta-D-glucosylceramide (rxn02495), EC 3.2.1.52
   H2O + GA2 -> N-Acetyl-D-chondrosamine + LacCer  (cytosol)

195. Acylneuraminyl hydrolase (rxn03465), EC 3.2.1.18
   H2O + GQ1 -> Neu5Ac + GT1b  (cytosol)

196. rxn03467, EC 3.2.1.18
   H2O + GT1b -> Neu5Ac + GD1b  (cytosol)

197. rxn03548, EC 1.1.1.1
   trans-3-Chloro-2-propene-1-ol -> 2 H+ + 3-Chloroallyl aldehyde  (cytosol)

198. ADPglucose:sn-glycerol-3-phosphate 2-beta-D-glucosyltransferase (rxn03553), EC 1.2.1.3
   H2O + 3-Chloroallyl aldehyde -> 3 H+ + cis-3-Chloroacrylic acid  (cytosol)

199. rxn03549, EC 1.1.1.1
   cis-3-Chloro-2-propene-1-ol -> 2 H+ + 3-Chloroallyl aldehyde  (cytosol)

200. trans-hexaprenyltranstransferase (rxn03891), EC 2.5.1.30
   Isopentenyldiphosphate + all-trans-Hexaprenyl diphosphate -> PPi + all-trans-Heptaprenyl diphosphate  (cytosol)

201. rxn12008, EC 2.5.1.-
   Isopentenyldiphosphate + all-trans-Heptaprenyl diphosphate -> PPi + Farnesylfarnesylgeraniol  (cytosol)

202. (E)-octaprenyl-diphosphate:isopentenyl-diphosphate (rxn05028), EC 2.5.1.11
   Isopentenyldiphosphate + Farnesylfarnesylgeraniol -> PPi + Solanesyl diphosphate  (cytosol)

203. (E)-nonaprenyl-diphosphate:isopentenyl-diphosphatenonaprenyltranstransferase (rxn14012), EC 2.5.1.-
   Isopentenyldiphosphate + Solanesyl diphosphate -> PPi + all trans Decaprenyl diphosphate  (cytosol)

204. di-trans,poly-cis-decaprenyl-diphosphate:isopentenyl-diphosphate (rxn05030), EC 2.5.1.31
   Isopentenyldiphosphate + all trans Decaprenyl diphosphate -> PPi + Bactoprenyl diphosphate  (cytosol)

205. murein polymerizing transglycosylase 2 (three linked units) (rxn08958)
   Undecaprenyl-diphospho-N-acetylmuramoyl--N-acetylglucosamine-L-ala-D-glu-meso-2-6-diaminopimeloyl-D-ala-D-ala + two linked disacharide pentapeptide murein units (uncrosslinked, middle of chain) <-> Bactoprenyl diphosphate + three linked disacharide pentapeptide murein units (uncrosslinked, middle of chain)  (cytosol)

206. murein crosslinking transpeptidase 1A:(A2pm->D-ala) (periplasm) (rxn08889)
   three linked disacharide pentapeptide murein units (uncrosslinked, middle of chain) <-> 2 D-Alanine + three disacharide linked murein units (pentapeptide crosslinked tetrapeptide (A2pm->D-ala) tetrapeptide corsslinked tetrapeptide (A2pm->D-ala)) (middle of chain)  (cytosol)

207. murein D,D-carboxypeptidase (murein5px4p) (periplasm) (rxn08890), EC 3.4.16.4
   H2O + two disacharide linked murein units, pentapeptide crosslinked tetrapeptide (A2pm->D-ala) (middle of chain) <-> D-Alanine + two disacharide linked murein units, tetrapeptide corsslinked tetrapeptide (A2pm->D-ala) (middle of chain)  (cytosol)

208. murein D,D-carboxypeptidase (murein5px4px4p) (periplasm) (rxn08891), EC 3.4.16.4
   H2O + three disacharide linked murein units (pentapeptide crosslinked tetrapeptide (A2pm->D-ala) tetrapeptide corsslinked tetrapeptide (A2pm->D-ala)) (middle of chain) <-> D-Alanine + three disacharide linked murein units (tetrapeptide crosslinked tetrapeptide (A2pm->D-ala) & tetrapeptide corsslinked tetrapeptide (A2pm->D-ala)) (middle of chain)  (cytosol)

209. murein D,D-carboxypeptidase (murein5p5p) (periplasm) (rxn08892), EC 3.4.16.4
   H2O + two linked disacharide pentapeptide murein units (uncrosslinked, middle of chain) <-> D-Alanine + two linked disacharide pentapeptide and tetrapeptide murein units (uncrosslinked, middle of chain)  (cytosol)

210. murein D,D-carboxypeptidase (murein5p4p) (periplasm) (rxn08893), EC 3.4.16.4
   H2O + two linked disacharide pentapeptide and tetrapeptide murein units (uncrosslinked, middle of chain) <-> D-Alanine + two linked disacharide tetrapeptide murein units (uncrosslinked, middle of chain)  (cytosol)

211. murein D,D-carboxypeptidase (murein5p3p) (periplasm) (rxn08894), EC 3.4.16.4
   H2O + two linked disacharide pentapeptide and tripeptide murein units (uncrosslinked, middle of chain) <-> D-Alanine + two linked disacharide tetrapeptide and tripeptide murein units (uncrosslinked, middle of chain)  (cytosol)

212. murein L,D-carboxypeptidase (murein4p4p) (periplasm) (rxn08927), EC 3.4.17.13
   H2O + two linked disacharide tetrapeptide murein units (uncrosslinked, middle of chain) <-> D-Alanine + two linked disacharide tetrapeptide and tripeptide murein units (uncrosslinked, middle of chain)  (cytosol)

213. murein L,D-carboxypeptidase (murein4p3p) (periplasm) (rxn08929), EC 3.4.17.13
   H2O + two linked disacharide tetrapeptide and tripeptide murein units (uncrosslinked, middle of chain) <-> D-Alanine + two linked disacharide tripeptide murein units (uncrosslinked, middle of chain)  (cytosol)

214. murein D,D-endopeptidase (murein5px4p) (periplasm) (rxn08897)
   H2O + two disacharide linked murein units, pentapeptide crosslinked tetrapeptide (A2pm->D-ala) (middle of chain) <-> two linked disacharide pentapeptide and tetrapeptide murein units (uncrosslinked, middle of chain)  (cytosol)

215. UDPMurAc(oyl-L-Ala-D-gamma-Glu-L-Lys-D-Ala-D-Ala):undecaprenyl- (rxn03902), EC 2.7.8.13
   Undecaprenylphosphate + UDP-N-acetylmuramoyl-L-alanyl-D-glutamyl-L-lysyl-D-alanyl-D-alanine <-> UMP + N-acetylmuramoyl-L-alanyl-D-glutamyl-L-lysyl-D-alanyl-D-alanine-diphosphoundecaprenol  (cytosol)

216. UDP-N-acetylglucosamine-N-acetylmuramyl-(pentapeptide)pyrophosphoryl-undecaprenol N-acetylglucosamine transferase (rxn03405), EC 2.4.1.227
   UDP-N-acetylglucosamine + N-acetylmuramoyl-L-alanyl-D-glutamyl-L-lysyl-D-alanyl-D-alanine-diphosphoundecaprenol <-> UDP + Undecaprenyl-diphospho-N-acetylmuramoyl-(N-acetylglucosamine)-L-alanyl-D-glutamyl-L-lysyl-D-alanyl-D-alanine  (cytosol)

217. Undecaprenyl-diphospho-N-acetylmuramoyl-(N-acetylglucosamine)- (rxn03406), EC 6.3.1.2
   ATP + NH3 + Undecaprenyl-diphospho-N-acetylmuramoyl-(N-acetylglucosamine)-L-alanyl-D-glutamyl-L-lysyl-D-alanyl-D-alanine -> ADP + Phosphate + H+ + Undecaprenyl-diphospho-N-acetylmuramoyl-(N-acetylglucosamine)-L-alanyl-D-glutaminyl-L-lysyl-D-alanyl-D-alanine  (cytosol)

218. rxn04866, EC 1.1.1.271
   NADPH + H+ + GDP-4-keto-6-L-deoxygalactose -> NADP + GDP-L-fucose  (cytosol)

219. 5'-ribonucleotide phosphohydrolase (rxn05050), EC 3.1.3.5
   H2O + 5'-Ribonucleotide -> Phosphate + H+ + Ribonucleoside  (cytosol)

220. FACOAL140(ISO) (rxn05247), EC 6.2.1.3
   ATP + CoA + H+ + fa1 -> PPi + AMP + fa1coa  (cytosol)

221. FACOAL150(anteiso) (rxn05248), EC 6.2.1.3
   ATP + CoA + H+ + fa4 -> PPi + AMP + fa4coa  (cytosol)

222. FACOAL150(ISO) (rxn05249), EC 6.2.1.3
   ATP + CoA + H+ + fa3 -> PPi + AMP + fa3coa  (cytosol)

223. FACOAL160(ISO) (rxn05250), EC 6.2.1.3
   ATP + CoA + H+ + fa6 -> PPi + AMP + fa6coa  (cytosol)

224. FACOAL170(anteiso) (rxn05251), EC 6.2.1.3
   ATP + CoA + H+ + fa12 -> PPi + AMP + fa12coa  (cytosol)

225. FACOAL170(ISO) (rxn05252), EC 6.2.1.3
   ATP + CoA + H+ + fa11 -> PPi + AMP + fa11coa  (cytosol)

226. Dinucleotide nucleotidohydrolase (rxn05763), EC 3.6.1.9
   H2O + Dinucleotide -> 2 Mononucleotide  (cytosol)

227. Aldehyde:NAD+ oxidoreductase (rxn05853), EC 1.2.1.3
   H2O + NAD + RCHO -> NADH + Carboxylic acid + 2 H+  (cytosol)

228. Secondary_alcohol:NAD+ oxidoreductase (rxn05872), EC 1.1.1.1
   NADH + H+ + Ketone -> NAD + Secondary alcohol  (cytosol)

229. Orthophosphoric-monoester phosphohydrolase (alkaline optimum) (rxn05874), EC 3.1.3.1, 3.1.3.2
   H2O + Phosphate monoester -> Phosphate + Alcohol + H+  (cytosol)

230. L-Histidinal:NAD+ oxidoreductase (rxn05934), EC 1.1.1.23
   2 NADH + H+ + L-Histidine -> H2O + 2 NAD + L-Histidinal  (cytosol)

231. 2-Lysophosphatidylcholine acylhydrolase (rxn05962), EC 3.1.1.5
   2 H2O + Lecithin -> 2 Carboxylic acid + 2 H+ + Glycerophosphocholine  (cytosol)

232. (S)-2-Hydroxy-acid:oxygen 2-oxidoreductase (rxn05979), EC 1.1.3.15
   O2 + (S)-2-Hydroxyacid -> H2O2 + 2-Oxo acid  (cytosol)

233. rxn05778, EC 1.4.1.1, 1.4.1.2, 1.4.1.3, 1.4.1.4, 1.4.1.5, 1.4.1.7, 1.4.1.8, 1.4.1.9, 1.4.1.10, 1.4.1.12, 1.4.1.15, 1.4.1.19, 1.4.1.20
   NADH + NH3 + 2-Oxo acid -> H2O + NAD + alpha-Amino acid  (cytosol)

234. rxn05779, EC 1.4.1.1, 1.4.1.2, 1.4.1.3, 1.4.1.4, 1.4.1.5, 1.4.1.7, 1.4.1.8, 1.4.1.9, 1.4.1.10, 1.4.1.12, 1.4.1.15, 1.4.1.19, 1.4.1.20
   NADPH + NH3 + 2-Oxo acid -> H2O + NADP + alpha-Amino acid  (cytosol)

235. acyl-[acyl-carrier-protein]:NAD+ oxidoreductase (rxn05994), EC 1.3.1.9
   NADH + H+ + trans-2,3-Dehydroacyl-[acyl-carrier protein] -> NAD + Acyl-[acyl-carrier protein]  (cytosol)

236. Acyl-[acyl-carrier protein]:NADP+ oxidoreductase (A-specific) (rxn05995), EC 1.3.1.10, 1.3.1.39
   NADPH + H+ + trans-2,3-Dehydroacyl-[acyl-carrier protein] -> NADP + Acyl-[acyl-carrier protein]  (cytosol)

237. NADH:ubiquinone oxidoreductase (rxn06108), EC 1.6.5.3
   NADH + H+ + Q -> NAD + QH2  (cytosol)

238. rxn06285, EC 2.1.1.72
   S-Adenosyl-L-methionine + DNA adenine -> S-Adenosyl-homocysteine + H+ + DNA 6-methylaminopurine  (cytosol)

239. tRNA-uridine uracilmutase (rxn06298), EC 5.4.99.12
   tRNA uridine -> tRNA pseudouridine  (cytosol)

240. alpha-L-fucoside fucohydrolase (rxn06328), EC 3.2.1.51
   H2O + alpha-L-Fucoside -> Alcohol + L-Fucose  (cytosol)

241. (3R)-3-Hydroxyacyl-CoA hydro-lyase (rxn06347), EC 4.2.1.17
   (R)-3-Hydroxyacyl-CoA <-> H2O + cis-2,3-Dehydroacyl-CoA  (cytosol)

242. rxn06394, EC 3.2.1.18
   H2O + GM3 -> Neu5Ac + LacCer  (cytosol)

243. tRNA-guanine:queuine tRNA-ribosyltransferase (rxn06485), EC 2.4.2.29
   Base Q + tRNA guanine -> H+ + Guanine + tRNA queuine  (cytosol)

244. NADH:protein-disulfide oxidoreductase (rxn06525), EC 1.8.1.8
   NAD + Protein dithiol -> NADH + H+ + Protein disulfide  (cytosol)

245. NADPH:protein-disulfide oxidoreductase (rxn06526), EC 1.8.1.8
   NADP + Protein dithiol <-> NADPH + H+ + Protein disulfide  (cytosol)

246. UDPglucose:poly(glycerol-phosphate) alpha-D-glucosyltransferase (rxn06565), EC 2.4.1.52
   UDP-glucose + (Glycerophosphate)n <-> UDP + alpha-D-Glucosylpoly(glycerol phosphate)  (cytosol)

247. S-(2-Hydroxyacyl)glutathione hydrolase (rxn06584), EC 3.1.2.6
   H2O + S-(2-Hydroxyacyl)glutathione -> GSH + 2-Hydroxy carboxylate  (cytosol)

248. arsenate reductase (rxn08171), EC 1.20.4.1
   2 GSH + 2 H+ + Arsenate <-> H2O + Oxidized glutathione + Arsenite  (cytosol)

249. Aminoacyl-tRNA aminoacylhydrolase (rxn06624), EC 3.1.1.29
   H2O + N-Substituted aminoacyl-tRNA -> H+ + tRNA + N-Substituted amino acid  (cytosol)

250. Digalactosyl-diacylglycerol galactohydrolase (rxn06701), EC 3.2.1.22
   H2O + DGDG -> Galactose + MGDG  (cytosol)

251. Biotin:apo-[acetyl-CoA:carbondioxide ligase (ADP-forming)] ligase (rxn06726), EC 6.3.4.15
   ATP + H+ + BIOT + Apo-[acetyl-CoA carboxylase] -> PPi + AMP + Holo-[acetyl-CoA carboxylase]  (cytosol)

252. rxn06760, EC 3.2.1.18
   H2O + GD1a -> Neu5Ac + GM1  (cytosol)

253. D-Galactosyl-N-acetyl-D-galactosaminyl-(N-acetylneuraminyl)-D- (rxn06751), EC 3.2.1.23
   H2O + GM1 -> Galactose + GM2  (cytosol)

254. rxn06752, EC 3.2.1.18
   H2O + GM2 -> Neu5Ac + GA2  (cytosol)

255. Formate acetyltransferase-glycine (rxn06768), EC 1.97.1.4
   S-Adenosyl-L-methionine + Dihydroflavodoxin + [Formate C-acetyltransferase]-glycine <-> L-Methionine + 5'-Deoxyadenosine + Flavodoxin semiquinone + [Formate C-acetyltransferase]-glycin-2-yl radical  (cytosol)

256. L-methionine:thioredoxin-disulfide S-oxidoreductase (rxn07437), EC 1.8.4.11, 1.8.4.13
   H2O + L-Methionine + trdox <-> trdrd + L-Methionine (S)-S-oxide  (cytosol)

257. cysteine synthase (Thiosulfate) (rxn05733), EC 4.2.99.8, 2.5.1.47, 2.5.1.49
   H2S2O3 + O-Acetyl-L-serine + trdrd -> Acetate + Sulfite + L-Cysteine + trdox  (cytosol)

258. phosphopantothenate-cysteine ligase (rxn10003), EC 6.3.2.5
   CTP + L-Cysteine + 4-phosphopantothenate -> Phosphate + H+ + CDP + (R)-4'-Phosphopantothenoyl-L-cysteine  (cytosol)

259. peptide-L-methionine:thioredoxin-disulfide S-oxidoreductase (rxn06595), EC 1.8.4.11
   H2O + trdox + Peptide-L-methionine <-> trdrd + Peptide-L-methionine (S)-S-oxide  (cytosol)

260. 2'-Deoxyribonucleoside triphosphate:oxydized-thioredoxin (rxn06648), EC 1.17.4.2
   Ribonucleoside triphosphate + trdrd -> H2O + 2'-Deoxyribonucleoside triphosphate + trdox  (cytosol)

261. peptide-methionine:thioredoxin-disulfide S-oxidoreductase (rxn07438), EC 1.8.4.12
   H2O + trdox + Peptide-L-methionine <-> trdrd + Peptide-L-methionine (R)-S-oxide  (cytosol)

262. L-methionine:thioredoxin-disulfide S-oxidoreductase [L-methionine (rxn07439), EC 1.8.4.14
   H2O + L-Methionine + trdox <-> trdrd + L-Methionine (R)-S-oxide  (cytosol)

263. Cyanoglycoside glucohydrolase (rxn06823), EC 3.2.1.21
   H2O + Cyanoglycoside -> D-Glucose + Cyanohydrin  (cytosol)

264. rxn06889, EC 1.1.1.1
   cis-3-Chloro-2-propene-1-ol -> 2 H+ + cis-3-Chloroallyl aldehyde  (cytosol)

265. Spermidine:eIF5A-lysine 4-aminobutyltransferase (rxn06900), EC 2.5.1.46
   Spermidine + [enzyme]-lysine <-> H+ + 1,3-Propanediamine + [eIF5A-precursor]-deoxyhypusine  (cytosol)

266. rxn07310, EC 2.5.1.46
   [enzyme]-lysine + Dehydrospermidine <-> 1,3-Propanediamine + N-(4-Aminobutylidene)-[enzyme]-lysine  (cytosol)

267. rxn07309, EC 2.5.1.46
   NADH + H+ + N-(4-Aminobutylidene)-[enzyme]-lysine -> NAD + [eIF5A-precursor]-deoxyhypusine  (cytosol)

268. Formyl-L-methionyl peptide amidohydrolase (rxn06947), EC 3.5.1.88
   H2O + Formyl-L-methionyl peptide <-> Formate + H+ + Methionyl peptide  (cytosol)

269. rxn07056, EC 3.5.1.1, 3.5.1.2, 3.5.1.3, 3.5.1.4, 3.5.1.5, 3.5.1.6, 3.5.1.12, 3.5.1.19, 3.5.1.20, 3.5.1.29, 3.5.1.30, 3.5.1.35, 3.5.1.38, 3.5.1.42, 3.5.1.43, 3.5.1.44
   H2O + Amide -> NH3 + Carboxylic acid  (cytosol)

270. rxn07059, EC 3.5.3.5, 3.5.3.6, 3.5.3.9, 3.5.3.12, 3.5.3.13
   NH3 + Amide -> H2O + H+ + Amidines  (cytosol)

271. n-alkanal:NAD+ 2-oxidoreductase (rxn07246), EC 1.3.1.74
   NAD + n-Alkanal <-> NADH + H+ + Alk-2-enal  (cytosol)

272. n-alkanal:NADP+ 2-oxidoreductase (rxn07247), EC 1.3.1.74
   NADP + n-Alkanal <-> NADPH + H+ + Alk-2-enal  (cytosol)

273. NADH:quinone oxidoreductase (rxn07251), EC 1.6.5.2
   NADH + H+ + Chinone -> NAD + Quinol  (cytosol)

274. rxn07846, EC 4.6.1.-
   2 GTP <-> 2 PPi + cdiGMP  (cytosol)

275. 3-oxoacyl-[acyl-carrier-protein] reductase (n-C12:1) (rxn07987), EC 1.1.1.100
   NADPH + H+ + 3-oxo-cis-dodec-5-enoyl-[acyl-carrier protein] -> NADP + (R)-3-hydroxy-cis-dodec-5-enoyl-[acyl-carrier protein]  (cytosol)

276. 3-oxoacyl-[acyl-carrier-protein] reductase (n-C14:1) (rxn07989), EC 1.1.1.100
   NADPH + H+ + 3-oxo-cis-myristol-7-eoyl-[acyl-carrier protein] -> NADP + (R)-3-hydroxy-cis-myristol-7-eoyl-[acyl-carrier protein]  (cytosol)

277. 3-oxoacyl-[acyl-carrier-protein] reductase (n-C16:1) (rxn07991), EC 1.1.1.100
   NADPH + H+ + 3-oxo-cis-palm-9-eoyl-[acyl-carrier protein] -> NADP + (R)-3-hydroxy-cis-palm-9-eoyl-[acyl-carrier protein]  (cytosol)

278. 3-oxoacyl-[acyl-carrier-protein] reductase (n-C18:0) (rxn07992), EC 1.1.1.100
   NADPH + H+ + 3-Oxooctadecanoyl-[acyl-carrier protein] -> NADP + R-3-Hydroxyoctadecanoyl-acyl-carrierprotein-  (cytosol)

279. 3-oxoacyl-[acyl-carrier-protein] reductase (n-C18:1) (rxn07993), EC 1.1.1.100
   NADPH + H+ + 3-oxo-cis-vacc-11-enoyl-[acyl-carrier protein] -> NADP + (R)-3-hydroxy-cis-vacc-11-enoyl-[acyl-carrier protein]  (cytosol)

280. 3-oxoacyl-[acyl-carrier-protein] reductase (n-C4:0) (rxn07994), EC 1.1.1.100
   NADPH + H+ + Acetoacetyl-ACP -> NADP + (R)-3-Hydroxyacyl-[acyl-carrier protein]  (cytosol)

281. enoyl-[acyl-carrier-protein] reductase (NADH) (n-C12:1) (rxn08386), EC 1.3.1.9
   NADH + H+ + trans-3-cis-5-dodecenoyl-[acyl-carrier protein] -> NAD + cis-dodec-5-enoyl-[acyl-carrier protein]  (cytosol)

282. enoyl-[acyl-carrier-protein] reductase (NADPH) (n-C12:1) (rxn08387), EC 1.3.1.10
   NADPH + H+ + trans-3-cis-5-dodecenoyl-[acyl-carrier protein] -> NADP + cis-dodec-5-enoyl-[acyl-carrier protein]  (cytosol)

283. enoyl-[acyl-carrier-protein] reductase (NADH) (n-C14:1) (rxn08390), EC 1.3.1.9
   NADH + H+ + trans-3-cis-7-myristoleoyl-[acyl-carrier protein] -> NAD + Tetradecenoyl-ACP  (cytosol)

284. fatty-acyl-ACP hydrolase (rxn08435), EC 3.1.2.14
   H2O + Tetradecenoyl-ACP -> H+ + ACP + tetradecenoate  (cytosol)

285. enoyl-[acyl-carrier-protein] reductase (NADPH) (n-C14:1) (rxn08391), EC 1.3.1.10
   NADPH + H+ + trans-3-cis-7-myristoleoyl-[acyl-carrier protein] -> NADP + Tetradecenoyl-ACP  (cytosol)

286. enoyl-[acyl-carrier-protein] reductase (NADH) (n-C16:1) (rxn08394), EC 1.3.1.9
   NADH + H+ + trans-3-cis-9-palmitoleoyl-[acyl-carrier protein] -> NAD + Hexadecenoyl-ACP  (cytosol)

287. fatty-acyl-ACP hydrolase (rxn08437), EC 3.1.2.14
   H2O + Hexadecenoyl-ACP -> H+ + ACP + hexadecenoate  (cytosol)

288. enoyl-[acyl-carrier-protein] reductase (NADPH) (n-C16:1) (rxn08395), EC 1.3.1.10
   NADPH + H+ + trans-3-cis-9-palmitoleoyl-[acyl-carrier protein] -> NADP + Hexadecenoyl-ACP  (cytosol)

289. enoyl-[acyl-carrier-protein] reductase (NADH) (n-C18:0) (rxn08396), EC 1.3.1.9
   NADH + H+ + trans-octadec-2-enoyl-[acyl-carrier protein] -> NAD + Octadecanoyl-ACP  (cytosol)

290. enoyl-[acyl-carrier-protein] reductase (NADPH) (n-C18:0) (rxn08397), EC 1.3.1.10
   NADPH + H+ + trans-octadec-2-enoyl-[acyl-carrier protein] -> NADP + Octadecanoyl-ACP  (cytosol)

291. enoyl-[acyl-carrier-protein] reductase (NADH) (n-C18:1) (rxn08398), EC 1.3.1.9
   NADH + H+ + trans-3-cis-11-vacceoyl-[acyl-carrier protein] -> NAD + Octadecenoyl-ACP  (cytosol)

292. fatty-acyl-ACP hydrolase (rxn09455), EC 3.1.2.14
   H2O + Octadecenoyl-ACP -> H+ + ACP + octadecenoate  (cytosol)

293. enoyl-[acyl-carrier-protein] reductase (NADPH) (n-C18:1) (rxn08399), EC 1.3.1.10
   NADPH + H+ + trans-3-cis-11-vacceoyl-[acyl-carrier protein] -> NADP + Octadecenoyl-ACP  (cytosol)

294. 3-hydroxyacyl-CoA dehydratase (3-hydroxyoctadecanoyl-CoA) (rxn08413), EC 4.2.1.17
   H2O + (2E)-Octadecenoyl-CoA -> (S)-3-Hydroxyoctadecanoyl-CoA  (cytosol)

295. fatty-acid-CoA ligase (decanoate transport via vectoral Co-A coupling) (rxn08448), EC 6.2.1.3
   ATP + CoA + H+ + Decanoate -> PPi + AMP + Decanoyl-CoA  (cytosol)

296. fatty-acid-CoA ligase (hexanoate transport via vectoral Co-A coupling) (rxn08456), EC 6.2.1.3
   ATP + CoA + H+ + Hexanoate -> PPi + AMP + Hexanoyl-CoA  (cytosol)

297. fatty-acid-CoA ligase (octanoate transport via vectoral Co-A coupling) (rxn08457), EC 6.2.1.3
   ATP + CoA + H+ + octanoate -> PPi + AMP + Octanoyl-CoA  (cytosol)

298. Glycerophosphodiester phosphodiesterase (Glycerophosphoserine) (rxn08668), EC 3.1.4.46
   H2O + Glycerophosphoserine -> L-Serine + Glycerol-3-phosphate  (cytosol)

299. Phosphatidylserine syntase (Ecoli) (rxn10111), EC 2.7.8.8
   L-Serine + CDP-diacylglycerol -> CMP + phosphatidylserine (Ecoli)  (cytosol)

300. Phosphatidylserine decarboxylase (Ecoli) (rxn10110), EC 4.1.1.65
   H+ + phosphatidylserine (Ecoli) -> CO2 + Phosphatidylethanolamine (Ecoli)  (cytosol)

301. Lysophospholipase L1 (2-acylglycerophosphoethanolamine, n-C12:0) (periplasm) (rxn08803), EC 3.1.1.5
   H2O + 1-Acyl-sn-glycero-3-phosphoethanolamine dodecanoyl -> H+ + Glycerophosphoethanolamine + ddca  (cytosol)

302. Lysophospholipase L1 (2-acylglycerophosphoethanolamine, n-C14:0) (periplasm) (rxn08804), EC 3.1.1.5
   H2O + 1-Acyl-sn-glycero-3-phosphoethanolamine tetradecanoyl -> H+ + Glycerophosphoethanolamine + Myristic acid  (cytosol)

303. Lysophospholipase L1 (2-acylglycerophosphoethanolamine, n-C14:1) (periplasm) (rxn08805), EC 3.1.1.5
   H2O + 1-Acyl-sn-glycero-3-phosphoethanolamine tetradec-7-enoyl -> H+ + Glycerophosphoethanolamine + tetradecenoate  (cytosol)

304. Lysophospholipase L1 (2-acylglycerophosphoethanolamine, n-C16:0) (periplasm) (rxn08806), EC 3.1.1.5
   H2O + 1-Acyl-sn-glycero-3-phosphoethanolamine hexadecanoyl -> H+ + Palmitate + Glycerophosphoethanolamine  (cytosol)

305. Lysophospholipase L1 (2-acylglycerophosphoethanolamine, n-C16:1) (periplasm) (rxn08807), EC 3.1.1.5
   H2O + 1-Acyl-sn-glycero-3-phosphoethanolamine hexadec-9-enoyl -> H+ + Glycerophosphoethanolamine + hexadecenoate  (cytosol)